EMBL GEMs Streptomyces vitaminophilus DSM 41686: Pyrimidine catabolism
Organism: Streptomyces vitaminophilus DSM 41686
3 reactions and 1 gene.
The model file names no subsystems; reactions are grouped by the subsystem or pathway that their identifiers have in BiGG, VMH, KEGG or MetaCyc, so a group may be only a fragment of its pathway.

- 5,6-dihydrouracil + H2O => H+ + N-Carbamoyl-beta-alanine in the cytosol. Dihydropyrimidinase (5,6-dihydrouracil) (EC 3.5.2.2), no gene assigned.
- 2 H+ + H2O + N-Carbamoyl-beta-alanine => Beta-Alanine + CO2 + Ammonium in the cytosol. B-ureidopropionase (EC 3.5.1.6), encoded by WP_018384720.1.
- 5,6-dihydrouracil + Nicotinamide adenine dinucleotide phosphate <=> H+ + Nicotinamide adenine dinucleotide phosphate - reduced + Uracil in the cytosol. Dihydrouracil dehydrogenase (NADP) (EC 1.3.1.2), no gene assigned.